Pathway: Nucleocytoplasmic transport - Leishmania mexicana
KEGG pathway lmi03013
Organism: Leishmania mexicana (Eukaryotes > Protists > Euglenozoa > Kinetoplasts)
Projected from a reference pathway through KEGG orthologs, so not all of it need apply to this organism.
Only part of this genome's gene assignments is listed here.
Class: Genetic Information Processing > Translation

Genes
  LMXM_17_0080: elongation factor 1-alpha [K03231]
  LMXM_17_0081: elongation factor 1-alpha [K03231]
  LMXM_17_0082: elongation factor 1-alpha [K03231]
  LMXM_17_0085: elongation factor 1-alpha [K03231]
  LMXM_21_1552: putative RNA helicase [K12812; EC 5.6.2.7]
  LMXM_29_3560: putative mago nashi-like protein [K12877]
  LMXM_29_0540: putative nuclear cap binding protein [K12883]
  LMXM_28_1530: putative DEAD box RNA helicase [K13025; EC 5.6.2.7]
  LMXM_06_1170: nuclear transport factor 2 protein(NFT2),putative [K14285]
  LMXM_31_2350: hypothetical protein [K14306]
  LMXM_29_1120: putative importin alpha [K15042]
  LMXM_07_0720: hypothetical protein [K20221]
  LMXM_31_2150: hypothetical protein [K20222]
